Proline degradation in Defluviicoccus vanus Ben 114

Genome GCF_014672695.1 (Alphaproteobacteria); 2 of 2 orthologous groups present.

- AdhE, Succinate-semialdehyde dehydrogenase (COG1012; EC 1.2.1.16): HQ394_RS03440 (WP_190262041.1, 482 aa), HQ394_RS08730 (WP_190262911.1, 506 aa)
- PutA, Proline dehydrogenase (COG0506; EC 1.5.5.2): HQ394_RS12570 (WP_190260548.1, 1048 aa)
